Organism: Physcomitrium patens
Source: MapMan bin assignment (PLAZA 5.0)

Genes assigned to this bin (3):
- LOC112284642 (uncharacterized LOC112284642)
- LOC112288450 (uncharacterized LOC112288450)
- Pp3c7_13020

MapMan bin: RNA biosynthesis > transcriptional regulation > transcription factor (HUA2)
Identifier: 15.5.47
Parent bin: RNA biosynthesis > transcriptional regulation
